Organism: Adhaeribacter arboris. Proteins placed by automatic annotation (unreviewed entries).

Sub-pathway: D-glyceraldehyde 3-phosphate and glycerone phosphate from D-glucose
Step 2 of 4: glucose-6-phosphate isomerase (EC 5.3.1.9). Genes: pgi (AHMF7605_15405, A0A2T2YH00)
  alpha-D-glucose 6-phosphate = beta-D-fructose 6-phosphate [RHEA:11816]
Step 3 of 4: 6-phosphofructokinase (EC 2.7.1.11). Genes: pfkA (AHMF7605_06730, A0A2T2YCK3)
  beta-D-fructose 6-phosphate + ATP = beta-D-fructose 1,6-bisphosphate + ADP + H(+) [RHEA:16109]
Step 4 of 4: fructose-bisphosphate aldolase (EC 4.1.2.13). Genes: AHMF7605_13720 (A0A2T2YG74)
  beta-D-fructose 1,6-bisphosphate = D-glyceraldehyde 3-phosphate + dihydroxyacetone phosphate [RHEA:14729]

Sub-pathway: D-glyceraldehyde 3-phosphate from glycerone phosphate
Step 1 of 1: triose-phosphate isomerase (EC 5.3.1.1). Genes: tpiA (AHMF7605_16745, A0A2T2YHP2)
  D-glyceraldehyde 3-phosphate = dihydroxyacetone phosphate [RHEA:18585]

Sub-pathway: pyruvate from D-glyceraldehyde 3-phosphate
Step 2 of 5: phosphoglycerate kinase (EC 2.7.2.3). Genes: pgk (AHMF7605_01365, A0A2T2Y9S7)
  (2R)-3-phosphoglycerate + ATP = (2R)-3-phospho-glyceroyl phosphate + ADP [RHEA:14801]
Step 3 of 5: phosphoglycerate mutase (2,3-diphosphoglycerate-dependent) (EC 5.4.2.11); phosphoglycerate mutase (2,3-diphosphoglycerate-independent) (EC 5.4.2.12). Genes: gpmI (AHMF7605_17720, A0A2T2YI81)
  (2R)-2-phosphoglycerate = (2R)-3-phosphoglycerate [RHEA:15901]
Step 4 of 5: phosphopyruvate hydratase (EC 4.2.1.11). Genes: eno (AHMF7605_13425, A0A2T2YFZ5)
  (2R)-2-phosphoglycerate = phosphoenolpyruvate + H2O [RHEA:10164]
Step 5 of 5: pyruvate kinase (EC 2.7.1.40). Genes: pyk (AHMF7605_12700, A0A2T2YP45)
  pyruvate + ATP = phosphoenolpyruvate + ADP + H(+) [RHEA:18157]

Pathway: glycolysis (carbohydrate degradation) in Adhaeribacter arboris.
